AALP_AA3G106700 targets
Arabis alpina, PlantRegMap

Method: promoter scan with the factor's binding motif, no further support

Genes with the motif in their promoter (319):
AALP_AA8G497700, AALP_AAs73517U000100, AALP_AA8G264400, AALP_AA8G246000, AALP_AA8G374500, AALP_AA4G176100, AALP_AAs41313U000200, AALP_AA7G241200, AALP_AA8G083300, AALP_AA6G128300, AALP_AA8G496900, AALP_AAs62920U001200, AALP_AA1G052900, AALP_AA8G200900, AALP_AA3G112100, AALP_AAs50914U000400, AALP_AA3G338500, AALP_AA4G249300, AALP_AAs60104U000100, AALP_AA8G391700, AALP_AA3G158800, AALP_AA3G286900, AALP_AAs48615U000200, AALP_AAs69390U000600, AALP_AA2G008400,
AALP_AA2G105100, AALP_AA5G142300, AALP_AA2G105400, AALP_AA2G040700, AALP_AA6G007000, AALP_AA8G050600, AALP_AA6G248800, AALP_AA8G362000, AALP_AA6G177300, AALP_AA7G125600, AALP_AA6G302200, AALP_AA1G265300, AALP_AA8G070100, SPL12, AALP_AA3G147100, AALP_AA3G127500, AALP_AA5G253900, AALP_AA8G374900, AALP_AA8G365200, AALP_AA2G181300, AALP_AA7G138100, AALP_AA5G245700, AALP_AA2G040400, AALP_AA3G343300, AALP_AAs51909U000300,
AALP_AA6G229900, AALP_AA6G231000, AALP_AA8G190500, AALP_AA2G072500, AALP_AA5G185800, AALP_AA8G360500, AALP_AAs54367U000200, AALP_AA8G330500, AALP_AA5G072200, AALP_AA1G094900, AALP_AA3G355200, AALP_AA2G163500, AALP_AA3G258500, AALP_AAs48786U000100, AALP_AA2G237400, AALP_AA7G108800, AALP_AA7G070000, AALP_AA6G063400, AALP_AA6G149300, AALP_AA6G154600, AALP_AA2G039900, AALP_AA8G437000, AALP_AA6G300300, AALP_AA5G285100, AALP_AA2G019300,
AALP_AAs55560U001400, AALP_AA8G164000, AALP_AA7G050500, AALP_AA2G045300, AALP_AAs50850U000200, AALP_AA5G185700, AALP_AA4G132900, AALP_AA8G314300, AALP_AA2G025600, AALP_AA7G111700, AALP_AAs42616U000100, AALP_AA1G254400, AALP_AA7G199000, AALP_AA5G264500, AALP_AA2G053300, AALP_AA6G155600, AALP_AA6G121200, AALP_AAs71535U000500, AALP_AA1G161300, AALP_AA8G042300, AALP_AAs61463U000100, AALP_AA8G201400, AALP_AA6G000600, AALP_AA2G203300, AALP_AAs55697U000500,
AALP_AA2G053600, AALP_AA8G296700, AALP_AA6G186700, AALP_AA3G056300, AALP_AAs64867U000200, AALP_AA8G166600, AALP_AA2G053400, AALP_AA3G030300, AALP_AA8G123300, AALP_AA1G137000, AALP_AA6G246000, AALP_AAs63068U000100, AALP_AA5G195000, AALP_AA7G101800, AALP_AA7G096300, AALP_AA6G348800, AALP_AA3G286800, AALP_AA6G118000, AALP_AA8G209800, AALP_AA3G119500, AALP_AA3G151500, AALP_AAs60715U000800, AALP_AA5G277400, LSM1, AALP_AAs60104U000300,
AALP_AA6G341700, AALP_AA1G321700, AALP_AA6G305600, AALP_AA2G040500, AALP_AA8G263100, AALP_AA6G230600, AALP_AAs74908U000100, AALP_AAs65095U000200, AALP_AA5G285000, AALP_AA4G253800, AALP_AA5G276400, AALP_AAs65095U000100, AALP_AA1G324500, AALP_AAs67696U000100, AALP_AAs59815U000100, AALP_AA8G200100, AALP_AA6G283900, AALP_AA5G133400, AALP_AA8G112400, AALP_AA6G324400, AALP_AA2G143300, AALP_AA6G157300, AALP_AA2G212800, AALP_AA7G117900, AALP_AAs67164U000100,
AALP_AA6G039900, AALP_AA7G077800, AALP_AA2G047100, AALP_AA4G125800, AALP_AA5G002100, AALP_AA2G008200, AALP_AA4G136800, AALP_AA6G353000, AALP_AA5G136700, AALP_AA1G171300, AALP_AA5G264600, AALP_AA4G085200, AALP_AAs39064U000100, AALP_AA1G281400, AALP_AAs59053U000100, AALP_AA8G372700, AALP_AA5G080700, AALP_AA1G294200, AALP_AA8G040600, AALP_AAs60756U000100, AALP_AA8G116300, AALP_AA8G166900, AALP_AA3G139600, AALP_AAs41881U000400, AALP_AA3G344200,
AALP_AA7G154700, AALP_AA5G047700, AALP_AA3G080400, AALP_AA2G051600, AALP_AA5G074300, AALP_AA7G262300, AALP_AA1G082500, AALP_AA1G070900, AALP_AA5G029700, AALP_AA8G162200, AALP_AA7G054900, AALP_AA7G185700, AALP_AA2G113600, AALP_AA1G180300, AALP_AA6G137300, AALP_AA6G287300, AALP_AA2G028900, AALP_AAs65394U000300, AALP_AA6G172500, AALP_AAs67853U000100, AALP_AA6G022700, AALP_AA6G250500, AALP_AA1G336400, AALP_AA1G068000, AALP_AA6G229400,
AALP_AA3G005700, AALP_AA8G335600, AALP_AA8G246500, AALP_AA5G150400, AALP_AA8G210300, AALP_AA8G361900, AALP_AA6G283800, AALP_AA3G201300, AALP_AAs59973U000100, AALP_AA6G221400, AALP_AA3G271700, AALP_AA3G002000, AALP_AA5G095100, AALP_AA1G104700, AALP_AA8G400800, AALP_AAs58988U000100, AALP_AA7G248400, AALP_AA6G124900, AALP_AAs47492U000300, AALP_AA8G031600, AALP_AA6G347900, AALP_AA3G375800, AALP_AA6G132200, AALP_AA1G111000, AALP_AA2G011000,
AALP_AA3G258700, AALP_AAs61185U000200, AALP_AA1G136500, AALP_AA8G510700, AALP_AAs40007U000200, AALP_AA7G037700, AALP_AA5G136600, AALP_AA7G181000, AALP_AA1G094800, AALP_AA5G237500, AALP_AA5G293200, AALP_AA8G042200, AALP_AAs68732U000100, AALP_AAs51418U000400, AALP_AAs62920U001400, AALP_AA6G115100, AALP_AA1G161600, AALP_AA5G123400, AALP_AA2G079000, AALP_AA4G094000, AALP_AA6G188600, AALP_AA1G223000, AALP_AAs41372U000100, AALP_AA5G182400, AALP_AA1G072800,
AALP_AA1G289500, AALP_AA7G038400, AALP_AA8G072900, AALP_AA3G163500, AALP_AAs48252U000300, AALP_AAs50665U000600, AALP_AA5G150300, AALP_AA3G311300, AALP_AAs53687U000100, AALP_AA6G231900, AALP_AA4G256400, AALP_AA6G041600, AALP_AA8G507300, AALP_AA8G165300, AALP_AA6G172800, AALP_AA6G310200, AALP_AAs38924U000100, AALP_AA6G219900, AALP_AAs68615U000100, AALP_AA2G023100, AALP_AA8G279800, AALP_AA8G083100, AALP_AA5G273000, AALP_AA7G063300, AALP_AA4G065100,
AALP_AA3G008700, AALP_AAs71393U000300, AALP_AA5G223400, AALP_AA2G028400, AALP_AAs62041U000300, AALP_AAs39140U001100, AALP_AA3G219000, AALP_AA8G149600, AALP_AA7G114500, AALP_AA3G160000, AALP_AA5G069200, AALP_AA1G065800, AALP_AAs66709U000100, AALP_AA2G007900, AALP_AAs54367U000300, AALP_AAs50770U000100, AALP_AA1G137100, AALP_AA3G352800, AALP_AA8G145800, AALP_AA7G139100, AALP_AA7G055000, SPL8, AALP_AAs70578U000100, AALP_AA4G253700, AALP_AA6G230900,
AALP_AA4G135600, AALP_AA8G187500, AALP_AA5G143000, AALP_AA7G153100, AALP_AA3G167500, AALP_AA8G465000, AALP_AA6G125000, AALP_AA4G019700, AALP_AA4G149100, AALP_AA7G034400, AALP_AA1G318500, AALP_AA7G057000, AALP_AAs67539U000500, AALP_AA7G037500, AALP_AA1G325200, AALP_AA3G283200, AALP_AA8G068200, AALP_AA7G146100, AALP_AA3G282200
